Organism: Musa acuminata
Source: MapMan bin assignment (PLAZA 5.0)

Genes assigned to this bin (1):
- Ma03_g03460

MapMan bin: Phytohormone action > gibberellin > modification and degradation > SAM-dependent carboxyl methyltransferase (GAMT)
Identifier: 11.6.3.2
Parent bin: Phytohormone action > gibberellin > modification and degradation
